MapMan bin: Protein biosynthesis > mRNA quality control > NMD Nonsense-Mediated Decay > eRF1-eRF3 aberrant mRNA detection complex > GTPase component eRF3
Species: Digitaria exilis
Database: MapMan bin assignment (PLAZA 5.0)
Identifier: 17.3.2.1.2
Parent bin: Protein biosynthesis > mRNA quality control > NMD Nonsense-Mediated Decay > eRF1-eRF3 aberrant mRNA detection complex

Genes assigned to this bin (2):
- Dexi1A01G0013460
- Dexi7A01G0001900
